One subsystem of EMBL GEMs Methylocystis rosea SV97, a genome-scale metabolic model of Methylocystis rosea SV97: 7 reactions and 6 genes.
The model file names no subsystems; reactions are grouped by the subsystem or pathway that their identifiers have in BiGG, VMH, KEGG or MetaCyc, so a group may be only a fragment of its pathway.

1. 3-hydroxyacyl-CoA dehydratase (3-hydroxyisobutyryl-CoA) (mitochondria), EC 4.2.1.17
   H2O + 2-Methylprop-2-enoyl-CoA -> (S)-3-Hydroxyisobutyryl-CoA  (cytosol)

2. 2 Methylprop 2 enoyl CoA  2 Methylbut 2 enoyl CoA, EC 4.2.1.17
   H2O + Trans-2-Methylbut-2-enoyl-CoA <-> (S)-3-Hydroxy-2-methylbutyryl-CoA  (cytosol)
   Genes: WP_018408957.1

3. 3 hydroxyacyl CoA dehydrogenase  2 Methylacetoacetyl CoA, EC 1.1.1.35
   NAD+ + (S)-3-Hydroxy-2-methylbutyryl-CoA <-> H+ + NADH + 2-Methyl-3-acetoacetyl-CoA  (cytosol)

4. 2-Methylacetyl-CoA thiolase, EC 2.3.1.9
   CoA + 2-Methyl-3-acetoacetyl-CoA -> Acetyl-CoA + Propanoyl-CoA  (cytosol)
   Genes: WP_018407514.1

5. 2-oxoisovalerate dehydrogenase (acylating; 4-methyl-2-oxopentaoate), EC 1.2.1.25
   4-Methyl-2-oxopentanoate + CoA + NAD+ -> CO2 + NADH + Isovaleryl-CoA  (cytosol)
   Genes: WP_018407455.1 and WP_018409189.1 and WP_018409191.1 and WP_026223112.1

6. 2-oxoisovalerate dehydrogenase (acylating; 3-methyl-2-oxobutanoate), EC 1.2.1.25
   3-Methyl-2-oxobutanoate + CoA + NAD+ -> CO2 + NADH + Isobutyryl-CoA  (cytosol)
   Genes: WP_018407455.1 and WP_018409189.1 and WP_018409191.1 and WP_026223112.1

7. 2-oxoisovalerate dehydrogenase (acylating; 3-methyl-2-oxopentanoate), EC 1.2.1.25
   (S)-3-Methyl-2-oxopentanoate + CoA + NAD+ -> CO2 + NADH + 2-Methylbutanoyl-CoA  (cytosol)
   Genes: WP_018407455.1 and WP_018409189.1 and WP_018409191.1 and WP_026223112.1

Subsystem: Valine, leucine and isoleucine degradation